Sucrose metabolism in Paenibacillus piri

Class: Glycan biosynthesis. Proteins placed by automatic annotation (unreviewed entries).

Other members. Genes: E1757_20605 (A0A4R5KLX3), E1757_09660 (A0A4R5KT10)
